Organism: Klebsiella indica. Proteins placed by automatic annotation (unreviewed entries).

Sub-pathway: protein N(6)-(lipoyl)lysine from lipoate
Step 1 of 2: lipoate--protein ligase (EC 6.3.1.20). Genes: lplA (FE839_16415, A0A5R9LEB9)
  L-lysyl-[lipoyl-carrier protein] + (R)-lipoate + ATP = N(6)-[(R)-lipoyl]-L-lysyl-[lipoyl-carrier protein] + AMP + diphosphate + H(+) [RHEA:49288]

Pathway: protein lipoylation via exogenous pathway (protein modification) in Klebsiella indica.
